# Solute transport > primary active transport > P-type ATPase superfamily > P2 family

Organism: Eucalyptus grandis
Source: MapMan bin assignment (PLAZA 5.0)

Solute transport > primary active transport > P-type ATPase superfamily > P2 family > P2A-type calcium cation-transporting ATPase (ECA) (5):
- LOC104448064 (calcium-transporting ATPase 1)
- LOC104432804 (calcium-transporting ATPase 4, endoplasmic reticulum-type)
- LOC104443342 (calcium-transporting ATPase, endoplasmic reticulum-type)
- LOC104449248 (calcium-transporting ATPase 3, endoplasmic reticulum-type)
- LOC104426510 (calcium-transporting ATPase 1, endoplasmic reticulum-type)

Solute transport > primary active transport > P-type ATPase superfamily > P2 family > P2B-type calcium cation-transporting ATPase (ACA) (41):
Eucgr.B01474 Eucgr.C00095 Eucgr.D01503 Eucgr.H00512 Eucgr.H00515 Eucgr.H00522 Eucgr.H00527 Eucgr.H04343 Eucgr.H04355 Eucgr.H04359 Eucgr.H04360 Eucgr.H04361 Eucgr.K02010 Eucgr.L00753 Eucgr.L01990 LOC104415435 LOC104415436 LOC104415437 LOC104415439 LOC104416211 LOC104416212 LOC104416215 LOC104416220 LOC104416222 LOC104417659
LOC104417661 LOC104417663 LOC104418446 LOC104424210 LOC104424212 LOC104425616 LOC104430540 LOC104430675 LOC104435908 LOC104437332 LOC104437449 LOC104445609 LOC104448064 LOC104450683 LOC104456347 LOC104456349

Identifier: 24.1.2.2
Parent bin: Solute transport > primary active transport > P-type ATPase superfamily
Child terms with annotated genes: Solute transport > primary active transport > P-type ATPase superfamily > P2 family > P2A-type calcium cation-transporting ATPase (ECA) (5); Solute transport > primary active transport > P-type ATPase superfamily > P2 family > P2B-type calcium cation-transporting ATPase (ACA) (41)
